Purine nucleoside salvage in Micromonospora halophytica

Class: Purine metabolism. Proteins placed by automatic annotation (unreviewed entries).

Member: purine-nucleoside phosphorylase (EC 2.4.2.1). Genes: GA0070560_103381 (A0A1C5HAH6)
  a purine D-ribonucleoside + phosphate = a purine nucleobase + alpha-D-ribose 1-phosphate [RHEA:19805]
